EMBL GEMs Virgibacillus dokdonensis Marseille P2545: genome-scale metabolic model of Virgibacillus dokdonensis Marseille P2545
Built automatically with CarveMe from the RefSeq genome (Machado et al. 2018, PMID 30192979).

The model has 1477 reactions, 1029 metabolites and 838 genes. Metabolites by compartment: cytosol 713, extracellular space 170, periplasm 146.
The model file names no subsystems; reactions are grouped by the subsystem or pathway that their identifiers have in BiGG, VMH, KEGG or MetaCyc, so a group may be only a fragment of its pathway.

Subsystems (reactions, genes):
- Exchange and demand reactions: 168, 0
- Nucleotide Salvage Pathway: 101, 50
- Transport: 93, 114
- Cell Envelope Biosynthesis: 91, 35
- Transport, Inner Membrane: 87, 62
- Glycerophospholipid metabolism: 86, 16
- Cofactor and Prosthetic Group Biosynthesis: 85, 80
- Alternate Carbon Metabolism: 78, 75
- Membrane Lipid Metabolism: 51, 30
- Transport, extracellular: 46, 37
- Transport, Outer Membrane Porin: 44, 2
- Reactions with no subsystem: 26, 17
- Arginine and proline metabolism: 25, 28
- Inorganic Ion Transport and Metabolism: 25, 10
- Amino acids and related molecules: 23, 18
- Tyrosine, Tryptophan, and Phenylalanine Metabolism: 20, 22
- Valine, leucine, and isoleucine metabolism: 19, 14
- Purine and Pyrimidine Biosynthesis: 19, 20
- Glycolysis / Gluconeogenesis: 18, 24
- Methionine Metabolism: 17, 11
- Carbohydrates and related molecules: 15, 17
- Threonine and Lysine Metabolism: 13, 17
- Histidine metabolism: 13, 15
- Cysteine Metabolism: 12, 17
- Murein Recycling: 12, 6
- Pyruvate metabolism: 11, 15
- Citric Acid Cycle: 11, 15
- Oxidative Phosphorylation: 11, 13
- Pentose phosphate pathway: 11, 12
- Murein Biosynthesis: 11, 7
- Nucleotides and nucleic acids: 9, 7
- Alanine and Aspartate Metabolism: 9, 10
- Folate Metabolism: 9, 10
- Membrane Metabolism: 9, 2
- 4 hydroxyphenylacetate catabolism: 8, 5
- Transport, Outer Membrane: 8, 1
- Glycine and Serine Metabolism: 8, 12
- Lipids: 7, 8
- Valine, leucine and isoleucine degradation: 7, 8
- Anaplerotic Reactions: 7, 8
- Methylglyoxal Metabolism: 6, 8
- Sterol Biosynthesis: 6, 3
- Glutamate metabolism: 6, 7
- Galactose metabolism: 5, 4
- Vitamins and Cofactor Biosynthesis: 5, 3
- Nucleotide Metabolism: 4, 4
- Amino Acid Metabolism: 4, 4
- Glycine, serine and threonine metabolism: 4, 3
- Starch and sucrose metabolism: 4, 4
- Butanoate metabolism: 4, 8
- Nitrogen metabolism: 4, 3
- Membrane bioenergetics: 4, 9
- Pyrimidine metabolism: 4, 3
- Fatty acid synthesis: 4, 2
- Glyoxylate and dicarboxylate metabolism: 4, 6
- Glycolysis: 3, 2
- Fatty Acid Degradation: 3, 7
- TCA cycle: 3, 2
- Glycerolipid metabolism: 3, 7
- Sulfur metabolism: 3, 2
- Purine metabolism: 3, 3
- Fatty acid activation: 3, 3
- Glyoxylate Metabolism: 3, 2
- 1 2 Propanediol Catabolism: 2, 1
- Propanoate metabolism: 2, 5
- Nucleotides: 2, 2
- Alternate Carbon and Nitrogen source, Amines and Polyamines Metabolism: 2, 1
- Other Amino Acid Metabolism: 2, 3
- Folate biosynthesis: 2, 2
- Riboflavin metabolism: 2, 2
- Phosphate and sulfur: 2, 2
- NAD Metabolism: 2, 3
- Biomass and maintenance functions: 2, 3
- Ubiquinone and other terpenoid-quinone biosynthesis: 1, 1
- Benzoate degradation: 1, 2
- Urea cycle and metabolism of amino groups: 1, 1
- Alternate Carbon, Butanediol Metabolism: 1, 7
- Pyruvate Met: 1, 1
- Purine metabolism (De novo): 1, 2
- Stickland Reaction: 1, 1
- Redox Metabolism: 1, 2
- Starch metabolism: 1, 1
- Phenylalanine, tyrosine and tryptophan biosynthesis: 1, 2
- ATP-driven transport: 1, 3
- ARG transport: 1, 1
- Coenzymes and prosthetic groups: 1, 1
- Cellulose Metabolism: 1, 0
- Other function: 1, 1
- Secondary transporters: 1, 0
- Fatty Acid Metabolism: 1, 0
- Fructose and mannose metabolism: 1, 2
- Methane metabolism: 1, 2
- One carbon pool by folate: 1, 2
- Putative Transporters: 1, 1
- Glycogen Metabolism: 1, 1
- Glutathione metabolism: 1, 1
- Tyrosine metabolism: 1, 2
- Terpenoid backbone biosynthesis: 1, 1
- Central Metabolism: 1, 2
- Fatty acid elongation: 1, 2
- Channel-type facilitator: 1, 6
- Inositol phosphate metabolism: 1, 0
- Inositol Metabolism: 1, 1
- Photorespiration/Glyoxylate Degredation: 1, 0
- Aromatic Acid Breakdown: 1, 1
- Respiration: 1, 1
- Raffinose Metabolism: 1, 1
- Glycogen and sucrose metabolism: 1, 0
- Alanine, aspartate and glutamate metabolism: 1, 1
- SUCC transport: 1, 1
- FUM transport: 1, 1
- Cofactor and Prosthetic Group Metabolism: 1, 5
- Thiamine metabolism: 1, 2
- Tryptophan metabolism: 1, 1
- Aminosugar metabolism: 1, 2

Biomass reaction Biomass reaction: 0.000215957 10-Formyltetrahydrofolate + 0.497466 L-Alanine + 0.000215957 S-Adenosyl-L-methionine + 0.286451 L-Arginine + 0.233442 L-Asparagine + 0.233442 L-Aspartate + 52.4155 ATP + 0.00504062 Calcium + 0.00504062 Chloride + 0.000557809 Coenzyme A + 9.68419e-05 Co2+ + 0.129292 CTP + 0.000686609 Cu2+ + 0.0886878 L-Cysteine + 0.0253397 DATP + 0.0261638 DCTP + 0.0261638 DGTP + 0.0253397 DTTP + 0.000215957 Flavin adenine dinucleotide oxidized + 0.00650293 Fe2+ + 0.00756142 Fe3+ + 0.254849 L-Glutamine + 0.254849 L-Glutamate + 0.59329 Glycine + 0.208303 GTP + 47.0666 H2O + 0.0917461 L-Histidine + 0.281354 L-Isoleucine + 0.189029 Potassium + 0.436303 L-Leucine + 0.332324 L-Lysine + 0.148832 L-Methionine + 0.00840103 Magnesium + 0.000215957 5,10-Methylenetetrahydrofolate + 0.000669178 Mn2+ + 9.68419e-05 Menaquinol 8 + 0.00177318 Nicotinamide adenine dinucleotide + 0.000432883 Nicotinamide adenine dinucleotide phosphate + 0.179414 L-Phenylalanine + 0.214074 L-Proline + 0.000215957 Pyridoxal 5'-phosphate + 0.000215957 Riboflavin + 0.208977 L-Serine + 0.004201 Sulfate + 0.000215957 5,6,7,8-Tetrahydrofolate + 0.000215957 Thiamine diphosphate + 0.245675 L-Threonine + 0.0550478 L-Tryptophan + 0.133541 L-Tyrosine + 0.0968419 Undecaprenyl-diphospho-N-acetylmuramoyl-(N-acetylglucosamine)-L-ala-D-glu-meso-2,6-diaminopimeloyl-D-ala-D-ala + 0.139553 UTP + 0.409798 L-Valine + 0.000330231 Zinc => 52.2462 ADP + 52.2462 H+ + 52.242 Phosphate + 0.749462 Diphosphate